A KEGG organism pathway
Organism: Anaerostipes hadrus (Prokaryotes > Bacteria > Clostridia > Anaerostipes)
Genes are placed on KEGG's reference pathway by orthology. The organism may not use every step.

Reaction sequence 1
(1) 5-(2-Hydroxyethyl)-4-methylthiazole => 4-Methyl-5-(2-phosphooxyethyl)thiazole. ATP + 5-(2-Hydroxyethyl)-4-methylthiazole <=> ADP + 4-Methyl-5-(2-phosphooxyethyl)thiazole (R04448, EC 2.7.1.50). Catalysed by hydroxyethylthiazole kinase: CL2_10750.
(2) New starting compound: 4-Amino-5-hydroxymethyl-2-methylpyrimidine => 4-Amino-2-methyl-5-(phosphooxymethyl)pyrimidine. ATP + 4-Amino-5-hydroxymethyl-2-methylpyrimidine <=> ADP + 4-Amino-2-methyl-5-(phosphooxymethyl)pyrimidine (R03471, EC 2.7.1.49). Catalysed by hydroxymethylpyrimidine/phosphomethylpyrimidine kinase: CL2_13270.
(3) 4-Amino-2-methyl-5-(phosphooxymethyl)pyrimidine => 4-Amino-5-hydroxymethyl-2-methylpyrimidine diphosphate. ATP + 4-Amino-2-methyl-5-(phosphooxymethyl)pyrimidine <=> ADP + 4-Amino-5-hydroxymethyl-2-methylpyrimidine diphosphate (R04509, EC 2.7.4.7). Catalysed by hydroxymethylpyrimidine/phosphomethylpyrimidine kinase: CL2_13270.
(4) 4-Amino-5-hydroxymethyl-2-methylpyrimidine diphosphate + 4-Methyl-5-(2-phosphooxyethyl)thiazole => Thiamin monophosphate. 4-Amino-5-hydroxymethyl-2-methylpyrimidine diphosphate + 4-Methyl-5-(2-phosphooxyethyl)thiazole <=> Diphosphate + Thiamin monophosphate (R03223, EC 2.5.1.3). Catalysed by thiamine-phosphate pyrophosphorylase: CL2_10760.

Reaction sequence 2 (genes listed for only part of it)
(1) Sulfur-carrier protein => Adenylyl-[sulfur-carrier protein]. Reaction R07459. No gene is listed for this step.
(2) Adenylyl-[sulfur-carrier protein] => Thiocarboxy-[sulfur-carrier protein]. [Enzyme]-S-sulfanylcysteine + Adenylyl-[sulfur-carrier protein] + Reduced acceptor <=> AMP + Thiocarboxy-[sulfur-carrier protein] + [Enzyme]-cysteine + Acceptor (R07461, EC 2.8.1.4). Catalysed by tRNA uracil 4-sulfurtransferase: CL2_11410.
(3) New starting compound: L-Tyrosine => Iminoglycine. L-Tyrosine + S-Adenosyl-L-methionine + Reduced acceptor <=> Iminoglycine + 4-Cresol + 5'-Deoxyadenosine + L-Methionine + Acceptor (R10246, EC 4.1.99.19). Catalysed by 2-iminoacetate synthase: CL2_17530, CL2_21490.
(4) 1-Deoxy-D-xylulose 5-phosphate + Iminoglycine + Thiocarboxy-[sulfur-carrier protein] => 2-[(2R,5Z)-2-Carboxy-4-methylthiazol-5(2H)-ylidene]ethyl phosphate. 1-Deoxy-D-xylulose 5-phosphate + Iminoglycine + Thiocarboxy-[sulfur-carrier protein] <=> 2-[(2R,5Z)-2-Carboxy-4-methylthiazol-5(2H)-ylidene]ethyl phosphate + Sulfur-carrier protein + 2 H2O (R10247, EC 2.8.1.10). Catalysed by thiazole synthase: CL2_17520.
(5) 2-[(2R,5Z)-2-Carboxy-4-methylthiazol-5(2H)-ylidene]ethyl phosphate => 2-(2-Carboxy-4-methylthiazol-5-yl)ethyl phosphate. Reaction R09977. No gene is listed for this step.
(6) New starting compound: Aminoimidazole ribotide => 4-Amino-2-methyl-5-(phosphooxymethyl)pyrimidine. Aminoimidazole ribotide + S-Adenosyl-L-methionine <=> 4-Amino-2-methyl-5-(phosphooxymethyl)pyrimidine + 5'-Deoxyadenosine + L-Methionine + Formate + CO (R03472, EC 4.1.99.17). Catalysed by phosphomethylpyrimidine synthase: CL2_21630.
(7) 4-Amino-2-methyl-5-(phosphooxymethyl)pyrimidine => 4-Amino-5-hydroxymethyl-2-methylpyrimidine diphosphate. Reaction R04509 (CL2_13270), as in step 3 of reaction sequence 1.
(8) 4-Amino-5-hydroxymethyl-2-methylpyrimidine diphosphate + 2-(2-Carboxy-4-methylthiazol-5-yl)ethyl phosphate => Thiamin monophosphate. 4-Amino-5-hydroxymethyl-2-methylpyrimidine diphosphate + 2-(2-Carboxy-4-methylthiazol-5-yl)ethyl phosphate <=> Thiamin monophosphate + Diphosphate + CO2 (R10712, EC 2.5.1.3). Catalysed by thiamine-phosphate pyrophosphorylase: CL2_10760.
(9) Thiamin monophosphate => Thiamin diphosphate. Reaction R00617. No gene is listed for this step.

Further reactions
* Thiamin monophosphate => Thiamine. Thiamin monophosphate + H2O <=> Thiamine + Orthophosphate (R02135, EC 3.1.3.100). Catalysed by ribosome biogenesis GTPase / thiamine phosphate phosphatase: CL2_24670.
* Thiamine => Thiamin diphosphate. ATP + Thiamine <=> AMP + Thiamin diphosphate (R00619, EC 2.7.6.2). Catalysed by thiamine pyrophosphokinase: CL2_24680.
* Thiamin diphosphate => Thiamin monophosphate. Thiamin diphosphate + H2O <=> Thiamin monophosphate + Orthophosphate (R00615, EC 3.6.1.-). Catalysed by ribosome biogenesis GTPase / thiamine phosphate phosphatase: CL2_24670.
* Thiamin diphosphate => Thiamin triphosphate. Thiamin diphosphate + ADP <=> Thiamin triphosphate + AMP (R11319, EC 2.7.4.3). Catalysed by adenylate kinase: CL2_06280.
* D-Glyceraldehyde 3-phosphate + Pyruvate => 1-Deoxy-D-xylulose 5-phosphate. Pyruvate + D-Glyceraldehyde 3-phosphate <=> 1-Deoxy-D-xylulose 5-phosphate + CO2 (R05636, EC 2.2.1.7). Catalysed by 1-deoxy-D-xylulose-5-phosphate synthase: CL2_03200, CL2_19290.
* [Enzyme]-cysteine + L-Cysteine => [Enzyme]-S-sulfanylcysteine. [Enzyme]-cysteine + L-Cysteine <=> [Enzyme]-S-sulfanylcysteine + L-Alanine (R07460, EC 2.8.1.7). Catalysed by cysteine desulfurase: CL2_07000, CL2_08280, CL2_11400.

Compounds on the reference map, across all species
NAD+; Pyridoxal phosphate; Pyruvate; Glycine; Thiamin diphosphate; L-Tyrosine; L-Cysteine; D-Glyceraldehyde 3-phosphate; Thiamine; Thiamin monophosphate; 4-Amino-5-hydroxymethyl-2-methylpyrimidine; Thiamine acetic acid; Thiamin triphosphate; Aminoimidazole ribotide; 5-(2-Hydroxyethyl)-4-methylthiazole; 4-Methyl-5-(2-phosphooxyethyl)thiazole; 4-Amino-2-methyl-5-(phosphooxymethyl)pyrimidine; 4-Amino-5-hydroxymethyl-2-methylpyrimidine diphosphate; Thiamine aldehyde; 1-Deoxy-D-xylulose 5-phosphate; Iminoglycine; Sulfur-carrier protein; [Enzyme]-cysteine; [Enzyme]-S-sulfanylcysteine; Adenylyl-[sulfur-carrier protein]; Thiocarboxy-[sulfur-carrier protein]; N-Formyl-4-amino-5-aminomethyl-2-methylpyrimidine; 2-[(2R,5Z)-2-Carboxy-4-methylthiazol-5(2H)-ylidene]ethyl phosphate; 2-(2-Carboxy-4-methylthiazol-5-yl)ethyl phosphate; 4-Amino-5-aminomethyl-2-methylpyrimidine; ADP-5-ethyl-4-methylthiazole-2-carboxylate

The pathway described above: Thiamine metabolism - Anaerostipes hadrus
KEGG pathway bprl00730
Class: Metabolism > Metabolism of cofactors and vitamins

Modules complete in this genome
* Thiamine salvage pathway, HMP/HET => TMP (M00899)

Related pathways
* Glycolysis / Gluconeogenesis; Purine metabolism; Glycine, serine and threonine metabolism; Cysteine and methionine metabolism; Phenylalanine, tyrosine and tryptophan biosynthesis; Vitamin B6 metabolism
